L-serine biosynthesis in Colletotrichum nymphaeae SA-01

Class: Amino-acid biosynthesis. Proteins placed by automatic annotation (unreviewed entries).

Sub-pathway: L-serine from 3-phospho-D-glycerate
Step 1 of 3: phosphoglycerate dehydrogenase (EC 1.1.1.95). Genes: CNYM01_11449 (A0A135SXG8)
  (2R)-3-phosphoglycerate + NAD(+) = 3-phosphooxypyruvate + NADH + H(+) [RHEA:12641]
Step 1 of 3: phosphoglycerate dehydrogenase (EC 1.1.1.95); 2-oxoglutarate reductase (EC 1.1.1.399). Genes: CNYM01_13092 (A0A135UFX4)
  (2R)-3-phosphoglycerate + NAD(+) = 3-phosphooxypyruvate + NADH + H(+) [RHEA:12641]
  (R)-2-hydroxyglutarate + NAD(+) = 2-oxoglutarate + NADH + H(+) [RHEA:49612]
Step 2 of 3: phosphoserine transaminase (EC 2.6.1.52). Genes: CNYM01_03089 (A0A135T5D3)
  O-phospho-L-serine + 2-oxoglutarate = 3-phosphooxypyruvate + L-glutamate [RHEA:14329]
  4-(phosphooxy)-L-threonine + 2-oxoglutarate = (R)-3-hydroxy-2-oxo-4-phosphooxybutanoate + L-glutamate [RHEA:16573]

Not placed at a step:
Other members. Genes: CNYM01_02664 (A0A135RP92)
